Stx12
Organism: Mus musculus (translated from human by orthology)
Identifier: Q9ER00
Protein name: Syntaxin-12

Regulation collected from pathway and interaction resources:
- Ar (Androgen receptor) regulates transcription of Stx12 [HTRIdb; PMID 20610535]
- E2f4 (Transcription factor E2F4) regulates transcription of Stx12 [HTRIdb; PMID 17531812]
- Binding partners, no direction known: Bloc1s6 [HINT, HPRD, Lit-BM-17; PMID 10610180, 33961781]; Dtx2 [HuRI, IntAct; PMID 25416956, 31515488, 32296183]; Epb42 [HINT, HPRD; PMID 10610180, 11936273]; Napa [HINT, HPRD; PMID 30833792, 33961781, 35271311, 9507000, 9817754]; Nsf [HINT, SPIKE; PMID 20562859, 33961781, 35271311]; Snap23 [HINT, HPRD; PMID 33961781, 35271311, 9507000]; Snap29 [HINT, HPRD, IntAct, Lit-BM-17; PMID 26359495, 33961781, 35271311, 9852078, 25416956, 26186194]; Snap47 [HINT, IntAct; PMID 26359495, 33961781]; Stx4 [HINT, HuRI, IntAct; PMID 33961781, 25416956, 31515488, 32296183]; Stx6 [HINT, Lit-BM-17; PMID 17159904, 33961781, 35271311, 26186194]; Vamp4 [HINT, Lit-BM-17; PMID 17159904, 33961781, 26186194]; Vti1a [HINT, Lit-BM-17; PMID 17159904, 33961781, 35271311, 26186194]